Fruitfly-GEM: Carnitine shuttle (endoplasmic reticular)
Organism: Drosophila melanogaster
131 reactions and 5 genes.

1. Acetyl-CoA:carnitine O-acetyltransferase, EC 2.3.1.7
   CoA + O-acetylcarnitine <-> acetyl-CoA + L-carnitine  (endoplasmic reticulum)
   Genes: CG5265 or CRAT
   Evidence: PMID 14598172, 2351134, 6361812, 8132483

2. solute carrier (L-carnitine)
   L-carnitine [cytosol] + O-acetylcarnitine [endoplasmic reticulum] <-> L-carnitine [endoplasmic reticulum] + O-acetylcarnitine [cytosol]
   Genes: CG6126
   Evidence: PMID 14598172, 18406340, 6361812, 8132483, 1735445, 1988962, 2351134, 2355017, 7892212

3. solute carrier (L-carnitine)
   L-carnitine [cytosol] + malonyl-carnitine [endoplasmic reticulum] <-> L-carnitine [endoplasmic reticulum] + malonyl-carnitine [cytosol]
   Genes: colt
   Evidence: PMID 14598172, 18406340, 6361812, 8132483, 1735445, 1988962, 2351134, 2355017, 7892212

4. palmitoyl-CoA:L-carnitine O-palmitoyltransferase, EC 2.3.1.7
   CoA + malonyl-carnitine <-> L-carnitine + malonyl-CoA  (endoplasmic reticulum)
   Genes: CG5265 or CRAT
   Evidence: PMID 1735445, 1988962, 2355017, 6361812, 7892212

5. solute carrier (dodecanoylcarnitine)
   dodecanoylcarnitine [endoplasmic reticulum] + L-carnitine [cytosol] <-> dodecanoylcarnitine [cytosol] + L-carnitine [endoplasmic reticulum]
   Genes: CG6126

6. carnitine O-acetyltransferase (dodecanoylcarnitine), EC 2.3.1.7
   CoA + dodecanoylcarnitine <-> lauroyl-CoA + L-carnitine  (endoplasmic reticulum)
   Genes: CG5265 or CRAT

7. solute carrier (L-carnitine)
   L-carnitine [cytosol] + tridecanoylcarnitine [endoplasmic reticulum] <-> L-carnitine [endoplasmic reticulum] + tridecanoylcarnitine [cytosol]
   Genes: CG6126

8. carnitine O-acetyltransferase (tridecanoylcarnitine), EC 2.3.1.7
   CoA + tridecanoylcarnitine <-> L-carnitine + tridecanoyl-CoA  (endoplasmic reticulum)
   Genes: CG5265 or CRAT

9. solute carrier (L-carnitine)
   L-carnitine [cytosol] + tetradecanoylcarnitine [endoplasmic reticulum] <-> L-carnitine [endoplasmic reticulum] + tetradecanoylcarnitine [cytosol]
   Genes: CG6126

10. carnitine O-acetyltransferase (tetradecanoylcarnitine), EC 2.3.1.7
   CoA + tetradecanoylcarnitine <-> L-carnitine + myristoyl-CoA  (endoplasmic reticulum)
   Genes: CG5265 or CRAT

11. solute carrier (L-carnitine)
   L-carnitine [cytosol] + tetradecenoylcarnitine(5) [endoplasmic reticulum] <-> L-carnitine [endoplasmic reticulum] + tetradecenoylcarnitine(5) [cytosol]
   Genes: CG6126

12. carnitine O-acetyltransferase ((9E)-tetradecenoyl-CoA), EC 2.3.1.7
   (9E)-tetradecenoyl-CoA + L-carnitine <-> CoA + tetradecenoylcarnitine(5)  (endoplasmic reticulum)
   Genes: CG5265 or CRAT

13. solute carrier (L-carnitine)
   L-carnitine [cytosol] + tetradecenoylcarnitine(7) [endoplasmic reticulum] <-> L-carnitine [endoplasmic reticulum] + tetradecenoylcarnitine(7) [cytosol]
   Genes: CG6126

14. carnitine O-acetyltransferase ((7Z)-tetradecenoyl-CoA), EC 2.3.1.7
   (7Z)-tetradecenoyl-CoA + L-carnitine <-> CoA + tetradecenoylcarnitine(7)  (endoplasmic reticulum)
   Genes: CG5265 or CRAT

15. solute carrier (L-carnitine)
   L-carnitine [cytosol] + tetradecenoylcarnitine(9) [endoplasmic reticulum] <-> L-carnitine [endoplasmic reticulum] + tetradecenoylcarnitine(9) [cytosol]
   Genes: CG6126

16. carnitine O-acetyltransferase (5-tetradecenoyl-CoA), EC 2.3.1.7
   5-tetradecenoyl-CoA + L-carnitine <-> CoA + tetradecenoylcarnitine(9)  (endoplasmic reticulum)
   Genes: CG5265 or CRAT

17. solute carrier (L-carnitine)
   L-carnitine [cytosol] + pentadecanoylcarnitine [endoplasmic reticulum] <-> L-carnitine [endoplasmic reticulum] + pentadecanoylcarnitine [cytosol]
   Genes: CG6126

18. carnitine O-acetyltransferase (pentadecanoylcarnitine), EC 2.3.1.7
   CoA + pentadecanoylcarnitine <-> L-carnitine + pentadecanoyl-CoA  (endoplasmic reticulum)
   Genes: CG5265 or CRAT

19. solute carrier (L-carnitine)
   L-carnitine [cytosol] + L-palmitoylcarnitine [endoplasmic reticulum] <-> L-carnitine [endoplasmic reticulum] + L-palmitoylcarnitine [cytosol]
   Genes: CG6126
   Evidence: PMID 14598172, 18406340, 6361812, 8132483, 1735445, 1988962, 2351134, 2355017, 7892212, 9399886

20. palmitoyl-CoA:L-carnitine O-palmitoyltransferase, EC 2.3.1.7
   CoA + L-palmitoylcarnitine <-> L-carnitine + palmitoyl-CoA  (endoplasmic reticulum)
   Genes: CG5265 or CRAT
   Evidence: PMID 1735445, 1988962, 2355017, 6361812, 7892212, 7711730

21. solute carrier (hexadecenoylcarnitine(9))
   hexadecenoylcarnitine(9) [endoplasmic reticulum] + L-carnitine [cytosol] <-> hexadecenoylcarnitine(9) [cytosol] + L-carnitine [endoplasmic reticulum]
   Genes: CG6126

22. carnitine O-acetyltransferase (7-hexadecenoyl-CoA), EC 2.3.1.7
   7-hexadecenoyl-CoA + L-carnitine <-> CoA + hexadecenoylcarnitine(9)  (endoplasmic reticulum)
   Genes: CG5265 or CRAT

23. solute carrier (L-carnitine)
   L-carnitine [cytosol] + palmitoleoyl-carnitine [endoplasmic reticulum] <-> L-carnitine [endoplasmic reticulum] + palmitoleoyl-carnitine [cytosol]
   Genes: CG6126
   Evidence: PMID 14598172, 18406340, 6361812, 8132483, 1735445, 1988962, 2351134, 2355017, 7892212

24. palmitoyl-CoA:L-carnitine O-palmitoyltransferase, EC 2.3.1.7
   CoA + palmitoleoyl-carnitine <-> L-carnitine + palmitoleoyl-CoA  (endoplasmic reticulum)
   Genes: CG5265 or CRAT
   Evidence: PMID 1735445, 1988962, 2355017, 6361812, 7892212

25. solute carrier (heptadecanoylcarnitine)
   heptadecanoylcarnitine [endoplasmic reticulum] + L-carnitine [cytosol] <-> heptadecanoylcarnitine [cytosol] + L-carnitine [endoplasmic reticulum]
   Genes: CG6126

26. carnitine O-acetyltransferase (heptadecanoylcarnitine), EC 2.3.1.7
   CoA + heptadecanoylcarnitine <-> heptadecanoyl-CoA + L-carnitine  (endoplasmic reticulum)
   Genes: CG5265 or CRAT

27. solute carrier (heptadecenoylcarnitine(7))
   heptadecenoylcarnitine(7) [endoplasmic reticulum] + L-carnitine [cytosol] <-> heptadecenoylcarnitine(7) [cytosol] + L-carnitine [endoplasmic reticulum]
   Genes: CG6126

28. carnitine O-acetyltransferase ((10Z)-heptadecenoyl-CoA), EC 2.3.1.7
   (10Z)-heptadecenoyl-CoA + L-carnitine <-> CoA + heptadecenoylcarnitine(7)  (endoplasmic reticulum)
   Genes: CG5265 or CRAT

29. solute carrier (heptadecenoylcarnitine(8))
   heptadecenoylcarnitine(8) [endoplasmic reticulum] + L-carnitine [cytosol] <-> heptadecenoylcarnitine(8) [cytosol] + L-carnitine [endoplasmic reticulum]
   Genes: CG6126

30. carnitine O-acetyltransferase (9-heptadecenoyl-CoA), EC 2.3.1.7
   9-heptadecenoyl-CoA + L-carnitine <-> CoA + heptadecenoylcarnitine(8)  (endoplasmic reticulum)
   Genes: CG5265 or CRAT

31. solute carrier (L-carnitine)
   L-carnitine [cytosol] + stearoylcarnitine [endoplasmic reticulum] <-> L-carnitine [endoplasmic reticulum] + stearoylcarnitine [cytosol]
   Genes: CG6126

32. carnitine O-acetyltransferase (stearoylcarnitine), EC 2.3.1.7
   CoA + stearoylcarnitine <-> L-carnitine + stearoyl-CoA  (endoplasmic reticulum)
   Genes: CG5265 or CRAT

33. solute carrier (L-carnitine)
   L-carnitine [cytosol] + octadecenoylcarnitine(5) [endoplasmic reticulum] <-> L-carnitine [endoplasmic reticulum] + octadecenoylcarnitine(5) [cytosol]
   Genes: CG6126

34. carnitine O-acetyltransferase ((13Z)-octadecenoyl-CoA), EC 2.3.1.7
   (13Z)-octadecenoyl-CoA + L-carnitine <-> CoA + octadecenoylcarnitine(5)  (endoplasmic reticulum)
   Genes: CG5265 or CRAT

35. solute carrier (L-carnitine)
   L-carnitine [cytosol] + (11Z)-octadecenoylcarnitine [endoplasmic reticulum] <-> L-carnitine [endoplasmic reticulum] + (11Z)-octadecenoylcarnitine [cytosol]
   Genes: CG6126

36. carnitine O-acetyltransferase (octadecenoylcarnitine(7)), EC 2.3.1.7
   CoA + (11Z)-octadecenoylcarnitine <-> cis-vaccenoyl-CoA + L-carnitine  (endoplasmic reticulum)
   Genes: CG5265 or CRAT

37. solute carrier (L-carnitine)
   L-carnitine [endoplasmic reticulum] + L-oleoylcarnitine [cytosol] -> L-carnitine [cytosol] + L-oleoylcarnitine [endoplasmic reticulum]
   Genes: CG6126
   Evidence: PMID 14598172, 18406340, 6361812, 8132483, 1735445, 1988962, 2351134, 2355017, 7892212

38. solute carrier (L-carnitine)
   L-carnitine [cytosol] + (7Z)-octadecenoylcarnitine [endoplasmic reticulum] <-> L-carnitine [endoplasmic reticulum] + (7Z)-octadecenoylcarnitine [cytosol]
   Genes: CG6126

39. carnitine O-acetyltransferase (L-oleoylcarnitine), EC 2.3.1.7
   CoA + L-oleoylcarnitine <-> L-carnitine + oleoyl-CoA  (endoplasmic reticulum)
   Genes: CG5265 or CRAT
   Evidence: PMID 1735445, 1988962, 2355017, 6361812, 7892212

40. solute carrier ((9E)-octadecenoylcarnitine)
   (9E)-octadecenoylcarnitine [cytosol] + L-carnitine [endoplasmic reticulum] -> (9E)-octadecenoylcarnitine [endoplasmic reticulum] + L-carnitine [cytosol]
   Genes: CG6126

41. carnitine O-acetyltransferase ((9E)-octadecenoylcarnitine), EC 2.3.1.7
   (9E)-octadecenoylcarnitine + CoA -> (9E)-octadecenoyl-CoA + L-carnitine  (endoplasmic reticulum)
   Genes: CG5265 or CRAT

42. carnitine O-acetyltransferase ((7Z)-octadecenoyl-CoA), EC 2.3.1.7
   (7Z)-octadecenoyl-CoA + L-carnitine <-> CoA + (7Z)-octadecenoylcarnitine  (endoplasmic reticulum)
   Genes: CG5265 or CRAT

43. solute carrier ((6Z,9Z)-octadecadienoylcarnitine)
   (6Z,9Z)-octadecadienoylcarnitine [cytosol] + L-carnitine [endoplasmic reticulum] -> (6Z,9Z)-octadecadienoylcarnitine [endoplasmic reticulum] + L-carnitine [cytosol]
   Genes: CG6126

44. carnitine O-acetyltransferase ((6Z,9Z)-octadecadienoylcarnitine), EC 2.3.1.7
   (6Z,9Z)-octadecadienoylcarnitine + CoA -> (6Z,9Z)-octadecadienoyl-CoA + L-carnitine  (endoplasmic reticulum)
   Genes: CG5265 or CRAT

45. solute carrier (L-carnitine)
   L-carnitine [cytosol] + nonadecanoylcarnitine [endoplasmic reticulum] <-> L-carnitine [endoplasmic reticulum] + nonadecanoylcarnitine [cytosol]
   Genes: CG6126

46. carnitine O-acetyltransferase (nonadecanoylcarnitine), EC 2.3.1.7
   CoA + nonadecanoylcarnitine <-> L-carnitine + nonadecanoyl-CoA  (endoplasmic reticulum)
   Genes: CG5265 or CRAT

47. solute carrier (eicosanoylcarnitine)
   eicosanoylcarnitine [endoplasmic reticulum] + L-carnitine [cytosol] <-> eicosanoylcarnitine [cytosol] + L-carnitine [endoplasmic reticulum]
   Genes: CG6126

48. carnitine O-acetyltransferase (eicosanoylcarnitine), EC 2.3.1.7
   CoA + eicosanoylcarnitine <-> eicosanoyl-CoA + L-carnitine  (endoplasmic reticulum)
   Genes: CG5265 or CRAT

49. solute carrier (eicosenoylcarnitine(9))
   eicosenoylcarnitine(9) [endoplasmic reticulum] + L-carnitine [cytosol] <-> eicosenoylcarnitine(9) [cytosol] + L-carnitine [endoplasmic reticulum]
   Genes: CG6126

50. carnitine O-acetyltransferase ((11Z)-eicosenoyl-CoA), EC 2.3.1.7
   (11Z)-eicosenoyl-CoA + L-carnitine <-> CoA + eicosenoylcarnitine(9)  (endoplasmic reticulum)
   Genes: CG5265 or CRAT

51. solute carrier (eicosenoylcarnitine(11))
   eicosenoylcarnitine(11) [endoplasmic reticulum] + L-carnitine [cytosol] <-> eicosenoylcarnitine(11) [cytosol] + L-carnitine [endoplasmic reticulum]
   Genes: CG6126

52. carnitine O-acetyltransferase (9-eicosenoyl-CoA), EC 2.3.1.7
   9-eicosenoyl-CoA + L-carnitine <-> CoA + eicosenoylcarnitine(11)  (endoplasmic reticulum)
   Genes: CG5265 or CRAT

53. solute carrier (eicosenoylcarnitine(7))
   eicosenoylcarnitine(7) [endoplasmic reticulum] + L-carnitine [cytosol] <-> eicosenoylcarnitine(7) [cytosol] + L-carnitine [endoplasmic reticulum]
   Genes: CG6126

54. carnitine O-acetyltransferase ((13Z)-eicosenoyl-CoA), EC 2.3.1.7
   (13Z)-eicosenoyl-CoA + L-carnitine <-> CoA + eicosenoylcarnitine(7)  (endoplasmic reticulum)
   Genes: CG5265 or CRAT

55. solute carrier ((8Z,11Z)-eicosadienoylcarnitine)
   (8Z,11Z)-eicosadienoylcarnitine [cytosol] + L-carnitine [endoplasmic reticulum] <-> (8Z,11Z)-eicosadienoylcarnitine [endoplasmic reticulum] + L-carnitine [cytosol]
   Genes: CG6126

56. carnitine O-acetyltransferase ((8Z,11Z)-eicosadienoyl-CoA), EC 2.3.1.7
   (8Z,11Z)-eicosadienoyl-CoA + L-carnitine <-> (8Z,11Z)-eicosadienoylcarnitine + CoA  (endoplasmic reticulum)
   Genes: CG5265 or CRAT

57. solute carrier ((5Z,8Z,11Z)-eicosatrienoylcarnitine)
   (5Z,8Z,11Z)-eicosatrienoylcarnitine [cytosol] + L-carnitine [endoplasmic reticulum] <-> (5Z,8Z,11Z)-eicosatrienoylcarnitine [endoplasmic reticulum] + L-carnitine [cytosol]
   Genes: CG6126

58. carnitine O-acetyltransferase ((5Z,8Z,11Z)-eicosatrienoyl-CoA), EC 2.3.1.7
   (5Z,8Z,11Z)-eicosatrienoyl-CoA + L-carnitine <-> (5Z,8Z,11Z)-eicosatrienoylcarnitine + CoA  (endoplasmic reticulum)
   Genes: CG5265 or CRAT

59. solute carrier (heneicosanoylcarnitine)
   heneicosanoylcarnitine [endoplasmic reticulum] + L-carnitine [cytosol] <-> heneicosanoylcarnitine [cytosol] + L-carnitine [endoplasmic reticulum]
   Genes: CG6126

60. carnitine O-acetyltransferase (heneicosanoylcarnitine), EC 2.3.1.7
   CoA + heneicosanoylcarnitine <-> heneicosanoyl-CoA + L-carnitine  (endoplasmic reticulum)
   Genes: CG5265 or CRAT

61. solute carrier (docosanoylcarnitine)
   docosanoylcarnitine [endoplasmic reticulum] + L-carnitine [cytosol] <-> docosanoylcarnitine [cytosol] + L-carnitine [endoplasmic reticulum]
   Genes: CG6126

62. carnitine O-acetyltransferase (docosanoylcarnitine), EC 2.3.1.7
   CoA + docosanoylcarnitine <-> docosanoyl-CoA + L-carnitine  (endoplasmic reticulum)
   Genes: CG5265 or CRAT

63. solute carrier (docosenoylcarnitine)
   docosenoylcarnitine [endoplasmic reticulum] + L-carnitine [cytosol] <-> docosenoylcarnitine [cytosol] + L-carnitine [endoplasmic reticulum]
   Genes: CG6126

64. carnitine O-acetyltransferase ((13Z)-docosenoyl-CoA), EC 2.3.1.7
   (13Z)-docosenoyl-CoA + L-carnitine <-> CoA + docosenoylcarnitine  (endoplasmic reticulum)
   Genes: CG5265 or CRAT

65. solute carrier (docosenoylcarnitine(11))
   docosenoylcarnitine(11) [endoplasmic reticulum] + L-carnitine [cytosol] <-> docosenoylcarnitine(11) [cytosol] + L-carnitine [endoplasmic reticulum]
   Genes: CG6126

66. carnitine O-acetyltransferase ((11Z)-docosenoyl-CoA), EC 2.3.1.7
   (11Z)-docosenoyl-CoA + L-carnitine <-> CoA + docosenoylcarnitine(11)  (endoplasmic reticulum)
   Genes: CG5265 or CRAT

67. solute carrier (L-carnitine)
   L-carnitine [cytosol] + octadecatrienoylcarnitine [endoplasmic reticulum] <-> L-carnitine [endoplasmic reticulum] + octadecatrienoylcarnitine [cytosol]
   Genes: CG6126

68. carnitine O-acetyltransferase (octadecatrienoylcarnitine), EC 2.3.1.7
   CoA + octadecatrienoylcarnitine <-> L-carnitine + linolenoyl-CoA  (endoplasmic reticulum)
   Genes: CG5265 or CRAT

69. solute carrier ((6Z,9Z,12Z,15Z)-octadecatetraenoylcarnitine)
   (6Z,9Z,12Z,15Z)-octadecatetraenoylcarnitine [cytosol] + L-carnitine [endoplasmic reticulum] <-> (6Z,9Z,12Z,15Z)-octadecatetraenoylcarnitine [endoplasmic reticulum] + L-carnitine [cytosol]
   Genes: CG6126

70. carnitine O-acetyltransferase ((6Z,9Z,12Z,15Z)-octadecatetraenoyl-CoA), EC 2.3.1.7
   (6Z,9Z,12Z,15Z)-octadecatetraenoyl-CoA + L-carnitine <-> (6Z,9Z,12Z,15Z)-octadecatetraenoylcarnitine + CoA  (endoplasmic reticulum)
   Genes: CG5265 or CRAT

71. solute carrier ((8Z,11Z,14Z,17Z)-eicosatetraenoylcarnitine)
   (8Z,11Z,14Z,17Z)-eicosatetraenoylcarnitine [cytosol] + L-carnitine [endoplasmic reticulum] <-> (8Z,11Z,14Z,17Z)-eicosatetraenoylcarnitine [endoplasmic reticulum] + L-carnitine [cytosol]
   Genes: CG6126

72. carnitine O-acetyltransferase ((8Z,11Z,14Z,17Z)-eicosatetraenoyl-CoA), EC 2.3.1.7
   (8Z,11Z,14Z,17Z)-eicosatetraenoyl-CoA + L-carnitine <-> (8Z,11Z,14Z,17Z)-eicosatetraenoylcarnitine + CoA  (endoplasmic reticulum)
   Genes: CG5265 or CRAT

73. solute carrier ((5Z,8Z,11Z,14Z,17Z)-eicosapentaenoylcarnitine)
   (5Z,8Z,11Z,14Z,17Z)-eicosapentaenoylcarnitine [cytosol] + L-carnitine [endoplasmic reticulum] <-> (5Z,8Z,11Z,14Z,17Z)-eicosapentaenoylcarnitine [endoplasmic reticulum] + L-carnitine [cytosol]
   Genes: CG6126

74. carnitine O-acetyltransferase ((5Z,8Z,11Z,14Z,17Z)-eicosapentaenoyl-CoA), EC 2.3.1.7
   (5Z,8Z,11Z,14Z,17Z)-eicosapentaenoyl-CoA + L-carnitine <-> (5Z,8Z,11Z,14Z,17Z)-eicosapentaenoylcarnitine + CoA  (endoplasmic reticulum)
   Genes: CG5265 or CRAT

75. solute carrier ((7Z,10Z,13Z,16Z,19Z)-docosapentaenoylcarnitine)
   (7Z,10Z,13Z,16Z,19Z)-docosapentaenoylcarnitine [cytosol] + L-carnitine [endoplasmic reticulum] <-> (7Z,10Z,13Z,16Z,19Z)-docosapentaenoylcarnitine [endoplasmic reticulum] + L-carnitine [cytosol]
   Genes: CG6126

76. carnitine O-acetyltransferase ((7Z,10Z,13Z,16Z,19Z)-docosapentaenoyl-CoA), EC 2.3.1.7
   (7Z,10Z,13Z,16Z,19Z)-docosapentaenoyl-CoA + L-carnitine <-> (7Z,10Z,13Z,16Z,19Z)-docosapentaenoylcarnitine + CoA  (endoplasmic reticulum)
   Genes: CG5265 or CRAT

77. solute carrier (docosahexaenoylcarnitine)
   docosahexaenoylcarnitine [endoplasmic reticulum] + L-carnitine [cytosol] <-> docosahexaenoylcarnitine [cytosol] + L-carnitine [endoplasmic reticulum]
   Genes: CG6126

78. carnitine O-acetyltransferase ((4Z,7Z,10Z,13Z,16Z,19Z)-docosahexaenoyl-CoA), EC 2.3.1.7
   (4Z,7Z,10Z,13Z,16Z,19Z)-docosahexaenoyl-CoA + L-carnitine <-> CoA + docosahexaenoylcarnitine  (endoplasmic reticulum)
   Genes: CG5265 or CRAT

79. solute carrier ((11Z,14Z,17Z)-eicosatrienoylcarnitine)
   (11Z,14Z,17Z)-eicosatrienoylcarnitine [cytosol] + L-carnitine [endoplasmic reticulum] <-> (11Z,14Z,17Z)-eicosatrienoylcarnitine [endoplasmic reticulum] + L-carnitine [cytosol]
   Genes: CG6126

80. carnitine O-acetyltransferase ((11Z,14Z,17Z)-eicosatrienoyl-CoA), EC 2.3.1.7
   (11Z,14Z,17Z)-eicosatrienoyl-CoA + L-carnitine <-> (11Z,14Z,17Z)-eicosatrienoylcarnitine + CoA  (endoplasmic reticulum)
   Genes: CG5265 or CRAT

81. solute carrier (13,16,19-docosatrienoylcarnitine)
   13,16,19-docosatrienoylcarnitine [cytosol] + L-carnitine [endoplasmic reticulum] <-> 13,16,19-docosatrienoylcarnitine [endoplasmic reticulum] + L-carnitine [cytosol]
   Genes: CG6126

82. carnitine O-acetyltransferase (13,16,19-docosatrienoyl-CoA), EC 2.3.1.7
   13,16,19-docosatrienoyl-CoA + L-carnitine <-> 13,16,19-docosatrienoylcarnitine + CoA  (endoplasmic reticulum)
   Genes: CG5265 or CRAT

83. solute carrier (10,13,16,19-docosatetraenoylcarnitine)
   10,13,16,19-docosatetraenoylcarnitine [cytosol] + L-carnitine [endoplasmic reticulum] <-> 10,13,16,19-docosatetraenoylcarnitine [endoplasmic reticulum] + L-carnitine [cytosol]
   Genes: CG6126

84. carnitine O-acetyltransferase (10,13,16,19-docosatetraenoyl-CoA), EC 2.3.1.7
   10,13,16,19-docosatetraenoyl-CoA + L-carnitine <-> 10,13,16,19-docosatetraenoylcarnitine + CoA  (endoplasmic reticulum)
   Genes: CG5265 or CRAT

85. solute carrier (12,15,18,21-tetracosatetraenoylcarnitine)
   12,15,18,21-tetracosatetraenoylcarnitine [cytosol] + L-carnitine [endoplasmic reticulum] <-> 12,15,18,21-tetracosatetraenoylcarnitine [endoplasmic reticulum] + L-carnitine [cytosol]
   Genes: CG6126

86. carnitine O-acetyltransferase (12,15,18,21-tetracosatetraenoyl-CoA), EC 2.3.1.7
   12,15,18,21-tetracosatetraenoyl-CoA + L-carnitine <-> 12,15,18,21-tetracosatetraenoylcarnitine + CoA  (endoplasmic reticulum)
   Genes: CG5265 or CRAT

87. solute carrier (L-carnitine)
   L-carnitine [cytosol] + linoleic-carnitine [endoplasmic reticulum] <-> L-carnitine [endoplasmic reticulum] + linoleic-carnitine [cytosol]
   Genes: CG6126

88. palmitoyl-CoA:L-carnitine O-palmitoyltransferase, EC 2.3.1.7
   CoA + linoleic-carnitine <-> L-carnitine + linoleoyl-CoA  (endoplasmic reticulum)
   Genes: CG5265 or CRAT

89. solute carrier (gamma-linolenoylcarnitine)
   gamma-linolenoylcarnitine [endoplasmic reticulum] + L-carnitine [cytosol] <-> gamma-linolenoylcarnitine [cytosol] + L-carnitine [endoplasmic reticulum]
   Genes: CG6126

90. carnitine O-acetyltransferase (gamma-linolenoylcarnitine), EC 2.3.1.7
   CoA + gamma-linolenoylcarnitine <-> gamma-linolenoyl-CoA + L-carnitine  (endoplasmic reticulum)
   Genes: CG5265 or CRAT

91. solute carrier (eicosatrienoylcarnitine)
   eicosatrienoylcarnitine [endoplasmic reticulum] + L-carnitine [cytosol] <-> eicosatrienoylcarnitine [cytosol] + L-carnitine [endoplasmic reticulum]
   Genes: CG6126

92. carnitine O-acetyltransferase (eicosatrienoylcarnitine), EC 2.3.1.7
   CoA + eicosatrienoylcarnitine <-> dihomo-gamma-linolenoyl-CoA + L-carnitine  (endoplasmic reticulum)
   Genes: CG5265 or CRAT

93. solute carrier (arachidonyl-carnitine)
   arachidonyl-carnitine [endoplasmic reticulum] + L-carnitine [cytosol] <-> arachidonyl-carnitine [cytosol] + L-carnitine [endoplasmic reticulum]
   Genes: CG6126

94. palmitoyl-CoA:L-carnitine O-palmitoyltransferase, EC 2.3.1.7
   arachidonyl-carnitine + CoA <-> arachidonoyl-CoA + L-carnitine  (endoplasmic reticulum)
   Genes: CG5265 or CRAT

95. solute carrier (L-carnitine)
   L-carnitine [cytosol] + docosatetraenoylcarnitine [endoplasmic reticulum] <-> L-carnitine [endoplasmic reticulum] + docosatetraenoylcarnitine [cytosol]
   Genes: CG6126

96. carnitine O-acetyltransferase ((7Z,10Z,13Z,16Z)-docosatetraenoyl-CoA), EC 2.3.1.7
   (7Z,10Z,13Z,16Z)-docosatetraenoyl-CoA + L-carnitine <-> CoA + docosatetraenoylcarnitine  (endoplasmic reticulum)
   Genes: CG5265 or CRAT

97. solute carrier ((4Z,7Z,10Z,13Z,16Z)-docosapentaenoylcarnitine)
   (4Z,7Z,10Z,13Z,16Z)-docosapentaenoylcarnitine [cytosol] + L-carnitine [endoplasmic reticulum] <-> (4Z,7Z,10Z,13Z,16Z)-docosapentaenoylcarnitine [endoplasmic reticulum] + L-carnitine [cytosol]
   Genes: CG6126

98. carnitine O-acetyltransferase ((4Z,7Z,10Z,13Z,16Z)-docosapentaenoyl-CoA), EC 2.3.1.7
   (4Z,7Z,10Z,13Z,16Z)-docosapentaenoyl-CoA + L-carnitine <-> (4Z,7Z,10Z,13Z,16Z)-docosapentaenoylcarnitine + CoA  (endoplasmic reticulum)
   Genes: CG5265 or CRAT

99. solute carrier (eicosadienoylcarnitine)
   eicosadienoylcarnitine [endoplasmic reticulum] + L-carnitine [cytosol] <-> eicosadienoylcarnitine [cytosol] + L-carnitine [endoplasmic reticulum]
   Genes: CG6126

100. carnitine O-acetyltransferase ((11Z,14Z)-eicosadienoyl-CoA), EC 2.3.1.7
   (11Z,14Z)-eicosadienoyl-CoA + L-carnitine <-> CoA + eicosadienoylcarnitine  (endoplasmic reticulum)
   Genes: CG5265 or CRAT

101. solute carrier ((13Z,16Z)-docosadienoylcarnitine)
   (13Z,16Z)-docosadienoylcarnitine [cytosol] + L-carnitine [endoplasmic reticulum] <-> (13Z,16Z)-docosadienoylcarnitine [endoplasmic reticulum] + L-carnitine [cytosol]
   Genes: CG6126

102. carnitine O-acetyltransferase ((13Z,16Z)-docosadienoyl-CoA), EC 2.3.1.7
   (13Z,16Z)-docosadienoyl-CoA + L-carnitine <-> (13Z,16Z)-docosadienoylcarnitine + CoA + H+  (endoplasmic reticulum)
   Genes: CG5265 or CRAT

103. solute carrier (10,13,16-docosatrienoylcarnitine)
   10,13,16-docosatrienoylcarnitine [cytosol] + L-carnitine [endoplasmic reticulum] <-> 10,13,16-docosatrienoylcarnitine [endoplasmic reticulum] + L-carnitine [cytosol]
   Genes: CG6126

104. carnitine O-acetyltransferase (10,13,16-docosatrienoyl-CoA), EC 2.3.1.7
   10,13,16-docosatrienoyl-CoA + L-carnitine <-> 10,13,16-docosatrienoylcarnitine + CoA  (endoplasmic reticulum)
   Genes: CG5265 or CRAT

105. carnitine O-palmitoyltransferase (tricosanoylcarnitine), EC 2.3.1.21
   CoA + tricosanoylcarnitine <-> L-carnitine + tricosanoyl-CoA  (cytosol)
   Genes: whd

106. solute carrier (L-carnitine)
   L-carnitine [cytosol] + tricosanoylcarnitine [endoplasmic reticulum] <-> L-carnitine [endoplasmic reticulum] + tricosanoylcarnitine [cytosol]
   Genes: CG6126

107. carnitine O-acetyltransferase (tricosanoylcarnitine), EC 2.3.1.7
   CoA + tricosanoylcarnitine <-> L-carnitine + tricosanoyl-CoA  (endoplasmic reticulum)
   Genes: CG5265 or CRAT

108. solute carrier (L-carnitine)
   L-carnitine [cytosol] + tetracosanoylcarnitine [endoplasmic reticulum] <-> L-carnitine [endoplasmic reticulum] + tetracosanoylcarnitine [cytosol]
   Genes: CG6126

109. carnitine O-acetyltransferase (tetracosanoylcarnitine), EC 2.3.1.7
   CoA + tetracosanoylcarnitine <-> L-carnitine + tetracosanoyl-CoA  (endoplasmic reticulum)
   Genes: CG5265 or CRAT

110. solute carrier ((15Z)-tetracosenoylcarnitine)
   (15Z)-tetracosenoylcarnitine [cytosol] + L-carnitine [endoplasmic reticulum] <-> (15Z)-tetracosenoylcarnitine [endoplasmic reticulum] + L-carnitine [cytosol]
   Genes: CG6126

111. carnitine O-acetyltransferase ((15Z)-tetracosenoyl-CoA), EC 2.3.1.7
   (15Z)-tetracosenoyl-CoA + L-carnitine <-> (15Z)-tetracosenoylcarnitine + CoA  (endoplasmic reticulum)
   Genes: CG5265 or CRAT

112. carnitine O-palmitoyltransferase (tetracosanoylcarnitine), EC 2.3.1.21
   CoA + tetracosanoylcarnitine <-> L-carnitine + tetracosanoyl-CoA  (cytosol)
   Genes: whd

113. carnitine O-palmitoyltransferase ((15Z)-tetracosenoyl-CoA), EC 2.3.1.21
   (15Z)-tetracosenoyl-CoA + L-carnitine <-> (15Z)-tetracosenoylcarnitine + CoA  (cytosol)
   Genes: whd

114. carnitine O-palmitoyltransferase (hexacosanoylcarnitine), EC 2.3.1.21
   CoA + hexacosanoylcarnitine <-> hexacosanoyl-CoA + L-carnitine  (cytosol)
   Genes: whd

115. solute carrier (hexacosanoylcarnitine)
   hexacosanoylcarnitine [endoplasmic reticulum] + L-carnitine [cytosol] <-> hexacosanoylcarnitine [cytosol] + L-carnitine [endoplasmic reticulum]
   Genes: CG6126

116. carnitine O-acetyltransferase (hexacosanoylcarnitine), EC 2.3.1.7
   CoA + hexacosanoylcarnitine <-> hexacosanoyl-CoA + L-carnitine  (endoplasmic reticulum)
   Genes: CG5265 or CRAT

117. solute carrier (hexacosenoylcarnitine)
   hexacosenoylcarnitine [endoplasmic reticulum] + L-carnitine [cytosol] <-> hexacosenoylcarnitine [cytosol] + L-carnitine [endoplasmic reticulum]
   Genes: CG6126

118. carnitine O-palmitoyltransferase (hexacosenoylcarnitine), EC 2.3.1.21
   CoA + hexacosenoylcarnitine <-> hexacosenoyl-CoA + L-carnitine  (cytosol)
   Genes: whd

119. carnitine O-palmitoyltransferase ((9Z,12Z,15Z,18Z,21Z)-tetracosapentaenoyl-CoA), EC 2.3.1.21
   (9Z,12Z,15Z,18Z,21Z)-tetracosapentaenoyl-CoA + L-carnitine <-> (9Z,12Z,15Z,18Z,21Z)-tetracosapentaenoylcarnitine + CoA  (cytosol)
   Genes: whd

120. solute carrier ((9Z,12Z,15Z,18Z,21Z)-tetracosapentaenoylcarnitine)
   (9Z,12Z,15Z,18Z,21Z)-tetracosapentaenoylcarnitine [cytosol] + L-carnitine [endoplasmic reticulum] <-> (9Z,12Z,15Z,18Z,21Z)-tetracosapentaenoylcarnitine [endoplasmic reticulum] + L-carnitine [cytosol]
   Genes: CG6126

121. carnitine O-acetyltransferase ((9Z,12Z,15Z,18Z,21Z)-tetracosapentaenoyl-CoA), EC 2.3.1.7
   (9Z,12Z,15Z,18Z,21Z)-tetracosapentaenoyl-CoA + L-carnitine <-> (9Z,12Z,15Z,18Z,21Z)-tetracosapentaenoylcarnitine + CoA  (endoplasmic reticulum)
   Genes: CG5265 or CRAT

122. carnitine O-palmitoyltransferase ((9Z,12Z,15Z,18Z)-tetracosatetraenoyl-CoA), EC 2.3.1.21
   (9Z,12Z,15Z,18Z)-tetracosatetraenoyl-CoA + L-carnitine <-> (9Z,12Z,15Z,18Z)-tetracosatetraenoylcarnitine + CoA  (cytosol)
   Genes: whd

123. solute carrier ((9Z,12Z,15Z,18Z)-tetracosatetraenoylcarnitine)
   (9Z,12Z,15Z,18Z)-tetracosatetraenoylcarnitine [cytosol] + L-carnitine [endoplasmic reticulum] <-> (9Z,12Z,15Z,18Z)-tetracosatetraenoylcarnitine [endoplasmic reticulum] + L-carnitine [cytosol]
   Genes: CG6126

124. carnitine O-acetyltransferase ((9Z,12Z,15Z,18Z)-tetracosatetraenoyl-CoA), EC 2.3.1.7
   (9Z,12Z,15Z,18Z)-tetracosatetraenoyl-CoA + L-carnitine <-> (9Z,12Z,15Z,18Z)-tetracosatetraenoylcarnitine + CoA  (endoplasmic reticulum)
   Genes: CG5265 or CRAT

125. carnitine O-palmitoyltransferase ((6Z,9Z,12Z,15Z,18Z)-tetracosapentaenoyl-CoA), EC 2.3.1.21
   (6Z,9Z,12Z,15Z,18Z)-tetracosapentaenoyl-CoA + L-carnitine <-> (6Z,9Z,12Z,15Z,18Z)-tetracosapentaenoylcarnitine + CoA  (cytosol)
   Genes: whd

126. solute carrier ((6Z,9Z,12Z,15Z,18Z)-tetracosapentaenoylcarnitine)
   (6Z,9Z,12Z,15Z,18Z)-tetracosapentaenoylcarnitine [cytosol] + L-carnitine [endoplasmic reticulum] <-> (6Z,9Z,12Z,15Z,18Z)-tetracosapentaenoylcarnitine [endoplasmic reticulum] + L-carnitine [cytosol]
   Genes: CG6126

127. carnitine O-acetyltransferase ((6Z,9Z,12Z,15Z,18Z)-tetracosapentaenoyl-CoA), EC 2.3.1.7
   (6Z,9Z,12Z,15Z,18Z)-tetracosapentaenoyl-CoA + L-carnitine <-> (6Z,9Z,12Z,15Z,18Z)-tetracosapentaenoylcarnitine + CoA  (endoplasmic reticulum)
   Genes: CG5265 or CRAT

128. carnitine O-palmitoyltransferase, EC 2.3.1.21
   (6Z,9Z,12Z,15Z,18Z,21Z)-tetracosahexaenoyl-CoA + L-carnitine <-> (6Z,9Z,12Z,15Z,18Z,21Z)-tetracosahexaenoylcarnitine + CoA  (cytosol)
   Genes: whd

129. solute carrier ((6Z,9Z,12Z,15Z,18Z,21Z)-tetracosahexaenoylcarnitine)
   (6Z,9Z,12Z,15Z,18Z,21Z)-tetracosahexaenoylcarnitine [cytosol] + L-carnitine [endoplasmic reticulum] <-> (6Z,9Z,12Z,15Z,18Z,21Z)-tetracosahexaenoylcarnitine [endoplasmic reticulum] + L-carnitine [cytosol]
   Genes: CG6126

130. carnitine O-acetyltransferase ((6Z,9Z,12Z,15Z,18Z,21Z)-tetracosahexaenoyl-CoA), EC 2.3.1.7
   (6Z,9Z,12Z,15Z,18Z,21Z)-tetracosahexaenoyl-CoA + L-carnitine <-> (6Z,9Z,12Z,15Z,18Z,21Z)-tetracosahexaenoylcarnitine + CoA  (endoplasmic reticulum)
   Genes: CG5265 or CRAT

131. carnitine O-acetyltransferase (hexacosenoylcarnitine), EC 2.3.1.7
   CoA + hexacosenoylcarnitine <-> hexacosenoyl-CoA + L-carnitine  (endoplasmic reticulum)
   Genes: CG5265 or CRAT

Genes: CG6126, CG5265, CRAT, colt, whd